NAD(+) biosynthesis in Chania multitudinisentens RB-25

Class: Cofactor biosynthesis. Proteins placed by automatic annotation (unreviewed entries).

Sub-pathway: iminoaspartate from L-aspartate (dehydrogenase route)
Step 1 of 1: aspartate dehydrogenase (EC 1.4.1.21). Genes: nadX (Z042_06940, W0L6H8)
  L-aspartate + NADP(+) + H2O = oxaloacetate + NH4(+) + NADPH + H(+) [RHEA:11784]
  L-aspartate + NAD(+) + H2O = oxaloacetate + NH4(+) + NADH + H(+) [RHEA:11788]

Sub-pathway: iminoaspartate from L-aspartate (oxidase route)
Step 1 of 1: L-aspartate oxidase (EC 1.4.3.16). Genes: Z042_05305 (W0L9Z7)
  L-aspartate + O2 = iminosuccinate + H2O2 [RHEA:25876]

Sub-pathway: nicotinate D-ribonucleotide from nicotinate
Step 1 of 1: nicotinate phosphoribosyltransferase (EC 6.3.4.21). Genes: pncB (Z042_21985, W0LDR4)
  5-phospho-alpha-D-ribose 1-diphosphate + nicotinate + ATP + H2O = nicotinate beta-D-ribonucleotide + ADP + phosphate + diphosphate [RHEA:36163]

Sub-pathway: deamido-NAD(+) from nicotinate D-ribonucleotide
Step 1 of 1: nicotinate-nucleotide adenylyltransferase (EC 2.7.7.18). Genes: nadD (Z042_19580, W0LH09)
  nicotinate beta-D-ribonucleotide + ATP + H(+) = deamido-NAD(+) + diphosphate [RHEA:22860]

Sub-pathway: NAD(+) from deamido-NAD(+) (L-Gln route)
Step 1 of 1: NAD(+) synthase (glutamine-hydrolyzing) (EC 6.3.5.1). Genes: nadE (Z042_05170, W0LAQ7)
  deamido-NAD(+) + L-glutamine + ATP + H2O = L-glutamate + AMP + diphosphate + NAD(+) + H(+) [RHEA:24384]

Sub-pathway: quinolinate from iminoaspartate
Step 1 of 1: quinolinate synthase (EC 2.5.1.72). Genes: nadA (Z042_20025, W0LH69)
  iminosuccinate + dihydroxyacetone phosphate = quinolinate + phosphate + 2 H2O + H(+) [RHEA:25888]

Not placed at a step:
Other members. Genes: Z042_17665 (W0LFQ8)
